Pathway: ABC transporters - Bosea vaviloviae
KEGG pathway bvv02010
Organism: Bosea vaviloviae (Prokaryotes > Bacteria > Alphaproteobacteria > Allobosea)
The steps and any description are KEGG's general ones. This genome's genes are matched to them by orthology.
Class: Environmental Information Processing > Membrane transport

The ATP-binding cassette (ABC) transporters form one of the largest known protein families, and are widespread in bacteria, archaea, and eukaryotes. They couple ATP hydrolysis to active transport of a wide variety of substrates such as ions, sugars, lipids, sterols, peptides, proteins, and drugs. The structure of a prokaryotic ABC transporter usually consists of three components; typically two integral membrane proteins each having six transmembrane segments, two peripheral proteins that bind and hydrolyze ATP, and a periplasmic (or lipoprotein) substrate-binding protein. Many of the genes for the three components form operons as in fact observed in many bacterial and archaeal genomes. On the other hand, in a typical eukaryotic ABC transporter, the membrane spanning protein and the ATP-binding protein are fused, forming a multi-domain protein with the membrane-spanning domain (MSD) and the nucleotide-binding domain (NBD).

[Interactions and regulation (reference wiring, genes placed by orthology)]
Key: -> activation, -| inhibition, => induced expression, =| repressed expression, --- binding, -+- dissociation, ..> indirect effect, -/- lost interaction, ... state change.
Sulfate/Thiosulfate is linked to the complex of BHK69_19965 [cysA] + BHK69_19960 [cysW] + BHK69_19955 [cysU] (relation type not given)
Orthophosphate is linked to the complex of BHK69_08155 [pstB] + BHK69_08150 [pstA] + BHK69_08145 [pstC] + BHK69_08140 [pstS]/BHK69_25360 [pstS]/BHK69_20940 [pstS] (relation type not given)
Tungstate is linked to the complex of BHK69_03910 [tupC] + BHK69_03915 [tupB] + BHK69_03905 [tupA] (relation type not given)
Nitrate/Nitrite/Cyanate is linked to the complex of BHK69_13080 [nrtC]/BHK69_30000 [nrtC] + BHK69_13075 [nrtB]/BHK69_29995 [nrtB] + BHK69_13060 [nrtA]/BHK69_29990 [nrtA] (relation type not given)
Orthophosphoric monoester is linked to the complex of BHK69_29130 [phnC] + BHK69_29140 [phnE]/BHK69_29145 [phnE] + BHK69_29135 [phnD] (relation type not given)
Lipopolysaccharide is linked to the complex of BHK69_07765 [wzt] + BHK69_07770 [wzm] (relation type not given)
Alkanesulfonate is linked to the complex of BHK69_00210 [ssuB] group (BHK69_00210 [ssuB], BHK69_09495 [ssuB], BHK69_24185 [ssuB], BHK69_08410 [ssuB], BHK69_24775 [ssuB]) + BHK69_08405 [ssuC] group (BHK69_08405 [ssuC], BHK69_00205 [ssuC], BHK69_09490 [ssuC], BHK69_24190 [ssuC], BHK69_24770 [ssuC]) + BHK69_00190 [ssuA] group (BHK69_00190 [ssuA], BHK69_00195 [ssuA], BHK69_09485 [ssuA], BHK69_24180 [ssuA], BHK69_24760 [ssuA], BHK69_08400 [ssuA]) (relation type not given)
L-Glutamate/L-Aspartate is linked to the complex of artP + BHK69_21280 [gltJ] + BHK69_21275 [gltK] + BHK69_21255 [gltI] (relation type not given)
Octopine/Nopaline is linked to the complex of BHK69_07585 [occP] + BHK69_07575 [occQ] + BHK69_07580 [occM] + BHK69_07570 [occT] (relation type not given)
Spermidine/Putrescine is linked to the complex of BHK69_17340 [potA]/BHK69_17770 [potA] + BHK69_17335 [potB]/BHK69_17775 [potB] + BHK69_17330 [potC]/BHK69_17780 [potC] + BHK69_17325 [potD]/BHK69_17765 [potD] (relation type not given)
Fe3+ is linked to the complex of BHK69_22155 [afuC] group (BHK69_22155 [afuC], BHK69_09775 [afuC], BHK69_05475 [afuC], BHK69_29615 [afuC], BHK69_25640 [afuC]) + BHK69_21930 [afuB] group (BHK69_21930 [afuB], BHK69_09770 [afuB], BHK69_05480 [afuB], BHK69_10050 [afuB], BHK69_29610 [afuB], BHK69_25645 [afuB]) + BHK69_30390 [afuA] group (BHK69_30390 [afuA], BHK69_30475 [afuA], BHK69_21925 [afuA], BHK69_00010 [afuA], BHK69_09765 [afuA], BHK69_05485 [afuA], BHK69_10055 [afuA], BHK69_29620 [afuA], BHK69_25650 [afuA]) (relation type not given)
Molybdate is linked to the complex of BHK69_17670 [modC] + BHK69_17675 [modB] + BHK69_17680 [modA] group (BHK69_17680 [modA], BHK69_22870 [modA], BHK69_20625 [modA], BHK69_03895 [modA], BHK69_03900 [modA]) (relation type not given)
L-Amino acid is linked to the complex of BHK69_18340 [aapP]/BHK69_29945 [aapP] + BHK69_00025 [aapM] group (BHK69_00025 [aapM], BHK69_18335 [aapM], BHK69_05400 [aapM], BHK69_19055 [aapM], BHK69_29950 [aapM]) + BHK69_00030 [aapQ] group (BHK69_00030 [aapQ], BHK69_18330 [aapQ], BHK69_05395 [aapQ], BHK69_19050 [aapQ], BHK69_29955 [aapQ]) + BHK69_00035 [aapJ] group (BHK69_00035 [aapJ], BHK69_18310 [aapJ], BHK69_18315 [aapJ], BHK69_18320 [aapJ], BHK69_18325 [aapJ], BHK69_27470 [aapJ], BHK69_05390 [aapJ], BHK69_19045 [aapJ], BHK69_11390 [aapJ], BHK69_11455 [aapJ], BHK69_29940 [aapJ]) (relation type not given)
Lipoprotein is linked to the complex of BHK69_20290 [lolD] + BHK69_20295 [lolC_E_F] (relation type not given)
Mannopine is linked to the complex of BHK69_01895 [attB] + BHK69_01905 [attA1] + BHK69_01890 [attC] + BHK69_01900 [attA2] (relation type not given)
Putrescine is linked to the complex of BHK69_12680 [potI] + BHK69_12670 [potG] + BHK69_12665 [potF] + BHK69_12675 [potH] (relation type not given)
Lipopolysaccharide is linked to the complex of BHK69_09560 [lptB] + BHK69_20345 [lptG] + BHK69_20340 [lptF] (relation type not given)
Heme is linked to the complex of BHK69_04280 [ccmA] + BHK69_04275 [ccmB] + BHK69_04260 [ccmC] (relation type not given)
Maltose/Maltodextrin is linked to BHK69_19655 [malK] group (BHK69_19655 [malK], BHK69_30540 [msmX], BHK69_03785 [msmX], BHK69_08975 [msmX], BHK69_14300 [msmX], BHK69_14305 [msmX], BHK69_14485 [msmX], BHK69_14565 [msmX], BHK69_19815 [msmX], BHK69_06695 [msmX], BHK69_02650 [msmX], BHK69_07230 [msmX], BHK69_21130 [msmX]) (relation type not given)
Betaine/Choline/L-Proline is linked to the complex of BHK69_08790 [proV] + BHK69_08785 [proW] + BHK69_08780 [proX]/BHK69_08845 [proX] (relation type not given)
Betaine/Choline/L-Proline is linked to the complex of BHK69_22640 [opuA] + BHK69_22635 [opuBD]/BHK69_22645 [opuBD] + BHK69_22630 [opuC] (relation type not given)
Galactose oligosaccharide/Cyclomaltodextrin/Maltodextrin is linked to BHK69_19655 [malK] group (relation type not given)
L-Valine/L-Leucine/L-Isoleucine is linked to the complex of livF group (livF, BHK69_29365 [livG], BHK69_29465 [livF], BHK69_16430 [livF], BHK69_29760 [livF], BHK69_29815 [livF], BHK69_07450 [livF], BHK69_07530 [livF], BHK69_16470 [livF], BHK69_21070 [livF], BHK69_12465 [livF], BHK69_21690 [livF], BHK69_17845 [livF], BHK69_09195 [livF], BHK69_23990 [livF], BHK69_28380 [livF], BHK69_01580 [livF], BHK69_19765 [livF], BHK69_28595 [livF]) + livG group (livG, BHK69_29365 [livG], BHK69_07535 [livG], BHK69_03525 [livG], BHK69_12470 [livG], BHK69_21695 [livG], BHK69_17850 [livG], BHK69_09200 [livG], BHK69_23985 [livG], BHK69_01555 [livG], BHK69_19770 [livG], BHK69_28590 [livG], BHK69_28875 [livG], BHK69_29045 [livG], BHK69_16425 [livG], BHK69_29820 [livG], BHK69_07430 [livG], BHK69_16475 [livG], BHK69_21080 [livG]) + BHK69_21700 [livH] group (BHK69_21700 [livH], BHK69_29825 [livH], BHK69_29365 [livG], BHK69_16420 [livM], BHK69_07535 [livG], BHK69_29455 [livM], BHK69_29750 [livM], BHK69_07440 [livM], BHK69_16480 [livM], BHK69_21075 [livM], BHK69_03530 [livM], BHK69_12475 [livM], BHK69_17855 [livM], BHK69_09180 [livM], BHK69_23980 [livM], BHK69_28395 [livM], BHK69_01570 [livM], BHK69_19775 [livM], BHK69_28870 [livM], BHK69_29040 [livM]) + BHK69_03535 [livH] group (BHK69_03535 [livH], BHK69_12480 [livH], BHK69_21700 [livH], BHK69_17860 [livH], BHK69_09185 [livH], BHK69_23975 [livH], BHK69_28390 [livH], BHK69_01565 [livH], BHK69_19780 [livH], BHK69_28580 [livH], BHK69_28865 [livH], BHK69_29035 [livH], BHK69_29450 [livH], BHK69_16415 [livH], BHK69_29360 [livH], BHK69_29745 [livH], BHK69_29825 [livH], BHK69_07435 [livH], BHK69_07540 [livH], BHK69_16485 [livH], BHK69_21085 [livH], BHK69_16850 [livH]) + BHK69_03545 [livK] group (BHK69_03545 [livK], BHK69_12485 [livK], BHK69_21705 [livK], BHK69_22005 [livK], BHK69_17865 [livK], BHK69_09190 [livK], BHK69_24000 [livK], BHK69_01575 [livK], BHK69_19785 [livK], BHK69_28860 [livK], BHK69_29030 [livK], BHK69_29445 [livK], BHK69_16410 [livK], BHK69_29355 [livK], BHK69_29740 [livK], BHK69_29835 [livK], BHK69_07445 [livK], BHK69_07545 [livK], BHK69_16490 [livK], BHK69_21065 [livK], BHK69_28575 [livK], BHK69_28385 [livK]) (relation type not given)
Melibiose/Raffinose/Isomaltotriose is linked to the complex of BHK69_30540 [msmX] group (BHK69_30540 [msmX], BHK69_03785 [msmX], BHK69_08975 [msmX], BHK69_14300 [msmX], BHK69_14305 [msmX], BHK69_14485 [msmX], BHK69_14565 [msmX], BHK69_19815 [msmX], BHK69_06695 [msmX], BHK69_02650 [msmX], BHK69_07230 [msmX], BHK69_21130 [msmX]) + BHK69_04730 [msmG]/BHK69_13615 [msmG]/BHK69_03790 [msmG] + BHK69_04735 [msmF]/BHK69_13610 [msmF]/BHK69_03795 [msmF] + BHK69_04740 [msmE]/BHK69_13605 [msmE] (relation type not given)
Mannitol/D-Sorbitol is linked to BHK69_19655 [malK] group (relation type not given)
D-Methionine is linked to the complex of BHK69_08260 [metN] + BHK69_08265 [metI] + BHK69_08270 [metQ] (relation type not given)
Urea is linked to the complex of BHK69_20740 [urtE] + BHK69_20745 [urtD] + BHK69_20750 [urtC] + BHK69_20755 [urtB] + BHK69_20760 [urtA] (relation type not given)
Sucrose/Maltose/alpha,alpha-Trehalose is linked to BHK69_30540 [msmX] group (relation type not given)
Digalacturonate is linked to the complex of BHK69_19650 [aguG] + BHK69_19645 [aguF] + BHK69_19640 [aguE] (relation type not given)
Oligopeptide is linked to the complex of BHK69_12540 [oppF] + BHK69_12545 [oppC] + BHK69_12550 [oppB] + BHK69_12555 [oppA] (relation type not given)
Dipeptide/Heme/5-Aminolevulinate is linked to the complex of dppF + dppD + BHK69_00295 [dppC] + BHK69_00290 [dppB] + BHK69_00280 [dppA]/BHK69_00285 [dppA] (relation type not given)
alpha,alpha-Trehalose/Maltose is linked to BHK69_19655 [malK] (relation type not given)
Glutathione is linked to the complex of BHK69_06460 [gsiA] + BHK69_06450 [gsiD] + BHK69_06455 [gsiC] + BHK69_06465 [gsiB] (relation type not given)
Cellobiose is linked to BHK69_30540 [msmX] group (relation type not given)
alpha-1,5-L-Arabinobiose/alpha-1,5-L-Arabinotriose/alpha-1,5-L-Arabinotetraose is linked to BHK69_30540 [msmX] group (relation type not given)
Chitobiose is linked to BHK69_30540 [msmX] group (relation type not given)
Phospholipid is linked to the complex of BHK69_12375 [mlaF] + BHK69_12370 [mlaE] + BHK69_12380 [mlaD]/BHK69_15280 [mlaD] (relation type not given)
D-Glucose/D-Mannose is linked to the complex of BHK69_30540 [msmX] group + BHK69_21135 [gtsC] + BHK69_21140 [gtsB] + BHK69_21145 [gtsA] (relation type not given)
Adenosine/Inosine/Uridine is linked to the complex of BHK69_08560 [bmpA]/BHK69_12490 [bmpA] + BHK69_12495 [nupC]/BHK69_08540 [nupC] + BHK69_08550 [nupA]/BHK69_12505 [nupA] + BHK69_08545 [nupB]/BHK69_12500 [nupB] (relation type not given)
Fe2+/Manganese is linked to the complex of BHK69_02005 [sitB] + BHK69_01995 [sitD] + BHK69_02000 [sitC] + BHK69_02010 [sitA] (relation type not given)
AI-2/D-Ribose/D-Xylose is linked to the complex of BHK69_00265 [rbsA]/BHK69_29680 [rbsA] + BHK69_29670 [rbsC]/BHK69_00255 [rbsC]/BHK69_29675 [rbsC] + BHK69_00260 [rbsB]/BHK69_29665 [rbsB] (relation type not given)
D-Galactofuranose is linked to the complex of BHK69_13575 [ytfQ] + BHK69_13570 [ytfR] + BHK69_13565 [ytfT]/BHK69_13560 [ytfT] (relation type not given)
Biotin is linked to BHK69_07405 [bioY] (relation type not given)
Biotin is linked to BHK69_07405 [bioY] (relation type not given)
sn-Glycerol 3-phosphate is linked to the complex of ugpC/BHK69_12745 [ugpC] + BHK69_08435 [ugpE]/BHK69_12760 [ugpE]/BHK69_03445 [ugpE] + BHK69_08445 [ugpA]/BHK69_12755 [ugpA]/BHK69_03450 [ugpA] + BHK69_08450 [ugpB]/BHK69_12750 [ugpB]/BHK69_03440 [ugpB] (relation type not given)
Glycerol is linked to the complex of BHK69_06405 [glpS] + BHK69_06420 [glpQ] + BHK69_06415 [glpP] + BHK69_06430 [glpV] + BHK69_06410 [glpT] (relation type not given)

[Genes]
BHK69_19950: sulfate transporter subunit [K23163]
BHK69_19955: sulfate ABC transporter permease subunit CysT [K02046]
BHK69_19960: sulfate ABC transporter permease subunit CysW [K02047]
BHK69_19965: sulfate ABC transporter ATP-binding protein [K02045; EC 7.3.2.3]
BHK69_03905: hypothetical protein [K05772]
BHK69_03915: ABC transporter permease [K05773]
BHK69_03910: ABC transporter ATP-binding protein [K06857; EC 7.3.2.6]
BHK69_13060: bicarbonate-binding protein [K15576]
BHK69_29990: nitrate ABC transporter substrate-binding protein [K15576]
BHK69_13075: nitrate ABC transporter, permease protein [K15577]
BHK69_29995: nitrate ABC transporter, permease protein [K15577]
BHK69_13080: nitrate ABC transporter ATP-binding protein [K15578; EC 7.3.2.4]
BHK69_30000: nitrate ABC transporter ATP-binding protein [K15578; EC 7.3.2.4]
BHK69_00190: ABC transporter substrate-binding protein [K15553]
BHK69_00195: ABC transporter substrate-binding protein [K15553]
BHK69_09485: sulfonate ABC transporter substrate-binding protein [K15553]
BHK69_24180: ABC transporter substrate-binding protein [K15553]
BHK69_24760: ABC transporter substrate-binding protein [K15553]
BHK69_08400: nitrate ABC transporter substrate-binding protein [K15553]
BHK69_08405: nitrate ABC transporter permease [K15554]
BHK69_00205: ABC transporter permease [K15554]
BHK69_09490: ABC transporter permease [K15554]
BHK69_24190: ABC transporter permease [K15554]
BHK69_24770: ABC transporter permease [K15554]
BHK69_00210: aliphatic sulfonate ABC transporter ATP-binding protein [K15555; EC 7.6.2.14]
BHK69_09495: nitrate/sulfonate/bicarbonate ABC transporter ATP-binding protein [K15555; EC 7.6.2.14]
BHK69_24185: hypothetical protein [K15555; EC 7.6.2.14]
BHK69_08410: ABC transporter [K15555; EC 7.6.2.14]
BHK69_24775: mannosyltransferase [K15555; EC 7.6.2.14]
BHK69_17680: molybdate ABC transporter substrate-binding protein [K02020]
BHK69_22870: molybdenum ABC transporter substrate-binding protein [K02020]
BHK69_20625: hypothetical protein [K02020]
BHK69_03895: hypothetical protein [K02020]
BHK69_03900: hypothetical protein [K02020]
BHK69_17675: molybdate ABC transporter permease [K02018]
BHK69_17670: molybdenum ABC transporter ATP-binding protein [K02017; EC 7.3.2.5]
BHK69_30390: iron ABC transporter substrate-binding protein [K02012]
BHK69_30475: hypothetical protein [K02012]
BHK69_21925: iron ABC transporter substrate-binding protein [K02012]
BHK69_00010: ABC transporter substrate-binding protein [K02012]
BHK69_09765: iron ABC transporter substrate-binding protein [K02012]
BHK69_05485: hypothetical protein [K02012]
BHK69_10055: ABC transporter substrate-binding protein [K02012]
BHK69_29620: transcriptional initiation protein Tat [K02012]
BHK69_25650: iron ABC transporter substrate-binding protein [K02012]
BHK69_21930: iron ABC transporter permease [K02011]
BHK69_09770: iron ABC transporter permease [K02011]
BHK69_05480: ABC transporter permease [K02011]
BHK69_10050: iron ABC transporter permease [K02011]
BHK69_29610: ABC transporter permease [K02011]
BHK69_25645: iron ABC transporter permease [K02011]
BHK69_22155: iron ABC transporter ATP-binding protein [K02010; EC 7.2.2.7]
BHK69_09775: sugar ABC transporter substrate-binding protein [K02010; EC 7.2.2.7]
BHK69_05475: ABC transporter ATP-binding protein [K02010; EC 7.2.2.7]
BHK69_29615: sugar ABC transporter ATP-binding protein [K02010; EC 7.2.2.7]
BHK69_25640: sugar ABC transporter [K02010; EC 7.2.2.7]
BHK69_17325: spermidine/putrescine ABC transporter substrate-binding protein [K11069]
BHK69_17765: spermidine/putrescine ABC transporter substrate-binding protein [K11069]
BHK69_17330: spermidine/putrescine ABC transporter permease PotC [K11070]
BHK69_17780: ABC transporter permease [K11070]
BHK69_17335: ABC transporter permease [K11071]
BHK69_17775: ABC transporter permease [K11071]
BHK69_17340: spermidine/putrescine ABC transporter ATP-binding protein [K11072; EC 7.6.2.11]
BHK69_17770: ABC transporter ATP-binding protein [K11072; EC 7.6.2.11]
BHK69_12665: spermidine/putrescine ABC transporter substrate-binding protein PotF [K11073]
BHK69_12680: putrescine ABC transporter permease PotI [K11074]
BHK69_12675: putrescine/spermidine ABC transporter permease [K11075]
BHK69_12670: ABC transporter ATP-binding protein [K11076; EC 7.6.2.16]
BHK69_01890: hypothetical protein [K11077]
BHK69_01895: ABC transporter permease [K11078]
BHK69_01900: ABC transporter permease [K11079]
BHK69_01905: ABC transporter [K11080]
BHK69_08780: glycine betaine ABC transporter substrate-binding protein [K02002]
BHK69_08845: glycine betaine ABC transporter substrate-binding protein [K02002]
BHK69_08785: glycine/betaine ABC transporter permease [K02001]
BHK69_08790: proline/glycine betaine ABC transporter ATP-binding protein [K02000; EC 7.6.2.9]
BHK69_22630: glycine/betaine ABC transporter substrate-binding protein [K05845]
BHK69_22635: ABC transporter permease [K05846]
BHK69_22645: choline ABC transporter permease [K05846]
BHK69_22640: ABC transporter ATP-binding protein [K05847; EC 7.6.2.9]
BHK69_19655: sugar ABC transporter ATP-binding protein [K10111; EC 7.5.2.-]
BHK69_30540: sugar ABC transporter [K10112; EC 7.5.2.-]
BHK69_03785: glycerol-3-phosphate ABC transporter ATP-binding protein [K10112; EC 7.5.2.-]
BHK69_08975: glycerol-3-phosphate ABC transporter ATP-binding protein [K10112; EC 7.5.2.-]
BHK69_14300: ABC transporter ATP-binding protein [K10112; EC 7.5.2.-]
BHK69_14305: ABC transporter ATP-binding protein [K10112; EC 7.5.2.-]
BHK69_14485: sugar ABC transporter ATP-binding protein [K10112; EC 7.5.2.-]
BHK69_14565: sugar ABC transporter ATP-binding protein [K10112; EC 7.5.2.-]
BHK69_19815: sugar ABC transporter ATP-binding protein [K10112; EC 7.5.2.-]
BHK69_06695: sugar ABC transporter ATP-binding protein [K10112; EC 7.5.2.-]
BHK69_02650: sugar ABC transporter ATP-binding protein [K10112; EC 7.5.2.-]
BHK69_07230: sugar ABC transporter [K10112; EC 7.5.2.-]
BHK69_21130: ABC transporter ATP-binding protein [K10112; EC 7.5.2.-]
BHK69_04740: sugar ABC transporter substrate-binding protein [K10117]
BHK69_13605: ABC transporter substrate-binding protein [K10117]
BHK69_04735: sugar ABC transporter permease [K10118]
BHK69_13610: sugar ABC transporter permease [K10118]
BHK69_03795: ABC transporter permease [K10118]
BHK69_04730: sugar ABC transporter permease [K10119]
BHK69_13615: thiamine ABC transporter ATP-binding protein [K10119]
BHK69_03790: ABC transporter permease [K10119]
BHK69_19640: ABC transporter substrate-binding protein [K17241]
BHK69_19645: sugar ABC transporter permease [K17242]
BHK69_19650: ABC transporter permease [K17243]
BHK69_13535: sugar ABC transporter substrate-binding protein [K10546]
BHK69_13525: ABC transporter permease [K10547]
BHK69_13530: ABC transporter ATP-binding protein [K10548; EC 7.5.2.-]
BHK69_12380: mammalian cell entry protein [K02067]
BHK69_15280: hypothetical protein [K02067]
BHK69_12370: ABC transporter permease [K02066]
BHK69_12375: ABC transporter ATP-binding protein [K02065]
BHK69_08560: BMP family ABC transporter substrate-binding protein [K07335]
BHK69_12490: BMP family ABC transporter substrate-binding protein [K07335]
BHK69_08545: sugar ABC transporter permease [K23535]
BHK69_12500: sugar ABC transporter permease [K23535]
BHK69_12495: ABC transporter permease [K23536]
BHK69_08540: sugar ABC transporter permease [K23536]
BHK69_08550: heme ABC transporter ATP-binding protein [K23537]
BHK69_12505: ABC transporter [K23537]
BHK69_21145: sugar ABC transporter substrate-binding protein [K17315]
BHK69_21140: sugar ABC transporter permease [K17316]
BHK69_21135: sugar ABC transporter permease [K17317]
BHK69_00260: LacI family transcriptional regulator [K10439]
BHK69_29665: LacI family transcriptional regulator [K10439]
BHK69_29670: ABC transporter permease [K10440]
BHK69_00255: ABC transporter permease [K10440]
BHK69_29675: ABC transporter permease [K10440]
BHK69_00265: ABC transporter ATP-binding protein [K10441; EC 7.5.2.7]
BHK69_29680: sugar ABC transporter ATP-binding protein [K10441; EC 7.5.2.7]
BHK69_13575: sugar ABC transporter substrate-binding protein [K23508]
BHK69_13565: sugar ABC transporter permease [K23509]
BHK69_13560: sugar ABC transporter permease YjfF [K23509]
BHK69_13570: sugar ABC transporter ATP-binding protein [K10820; EC 7.5.2.9]
BHK69_06430: ABC transporter substrate-binding protein [K17321]
BHK69_06415: ABC transporter permease [K17322]
BHK69_06420: sugar ABC transporter permease [K17323]
BHK69_06405: ABC transporter ATP-binding protein [K17324]
BHK69_06410: ABC transporter ATP-binding protein [K17325]
BHK69_08450: sn-glycerol-3-phosphate ABC transporter substrate-binding protein [K05813]
BHK69_12750: ABC transporter substrate-binding protein [K05813]
BHK69_03440: ABC transporter substrate-binding protein [K05813]
BHK69_08445: glycerol-3-phosphate transporter permease [K05814]
BHK69_12755: ABC transporter permease [K05814]
BHK69_03450: ABC transporter permease [K05814]
BHK69_08435: glycerol-3-phosphate transporter [K05815]
BHK69_12760: ABC transporter permease [K05815]
BHK69_03445: ABC transporter permease [K05815]
ugpC (BHK69_08430): sn-glycerol-3-phosphate ABC transporter ATP-binding protein UgpC [K05816; EC 7.6.2.10]
BHK69_12745: ABC transporter ATP-binding protein [K05816; EC 7.6.2.10]
BHK69_08140: phosphate ABC transporter substrate-binding protein PstS [K02040]
BHK69_25360: hypothetical protein [K02040]
BHK69_20940: phosphate ABC transporter substrate-binding protein PstS [K02040]
BHK69_08145: phosphate ABC transporter permease subunit PstC [K02037]
BHK69_08150: phosphate ABC transporter, permease protein PstA [K02038]
BHK69_08155: phosphate ABC transporter ATP-binding protein [K02036; EC 7.3.2.1]
BHK69_29135: phosphonate ABC transporter substrate-binding protein [K02044]
BHK69_29140: phosphonate ABC transporter, permease protein PhnE [K02042]
BHK69_29145: phosphonate ABC transporter, permease protein PhnE [K02042]
BHK69_29130: phosphonate ABC transporter ATP-binding protein [K02041; EC 7.3.2.2]
BHK69_21255: hypothetical protein [K10001]
BHK69_21275: amino acid ABC transporter permease [K10002]
BHK69_21280: glutamate ABC transporter permease [K10003]
artP (BHK69_21270): arginine transporter ATP-binding subunit [K10004; EC 7.4.2.1]
BHK69_07570: ABC transporter substrate-binding protein [K10018]
BHK69_07580: ABC transporter permease [K10019]
BHK69_07575: ABC transporter permease [K10020]
BHK69_07585: histidine/lysine/arginine/ornithine ABC transporter ATP-binding protein [K10021; EC 7.4.2.1]
BHK69_00035: amino acid ABC transporter substrate-binding protein [K09969]
BHK69_18310: amino acid ABC transporter substrate-binding protein [K09969]
BHK69_18315: amino acid ABC transporter substrate-binding protein [K09969]
BHK69_18320: amino acid ABC transporter substrate-binding protein [K09969]
BHK69_18325: amino acid ABC transporter substrate-binding protein [K09969]
BHK69_27470: amino acid ABC transporter substrate-binding protein [K09969]
BHK69_05390: amino acid ABC transporter substrate-binding protein [K09969]
BHK69_19045: amino acid ABC transporter substrate-binding protein [K09969]
BHK69_11390: amino acid ABC transporter substrate-binding protein [K09969]
BHK69_11455: amino acid ABC transporter substrate-binding protein [K09969]
BHK69_29940: amino acid ABC transporter substrate-binding protein [K09969]
BHK69_00030: hypothetical protein [K09970]
BHK69_18330: hypothetical protein [K09970]
BHK69_05395: amino acid ABC transporter permease [K09970]
BHK69_19050: hypothetical protein [K09970]
BHK69_29955: amino acid ABC transporter permease [K09970]
BHK69_00025: hypothetical protein [K09971]
BHK69_18335: amino acid ABC transporter permease [K09971]
BHK69_05400: hypothetical protein [K09971]
BHK69_19055: amino acid ABC transporter permease [K09971]
BHK69_29950: amino acid ABC transporter permease [K09971]
BHK69_18340: ABC transporter ATP-binding protein [K09972; EC 7.4.2.1]
BHK69_29945: ABC transporter ATP-binding protein [K09972; EC 7.4.2.1]
BHK69_03545: ABC transporter substrate-binding protein [K01999]
BHK69_12485: ABC transporter substrate-binding protein [K01999]
BHK69_21705: ABC transporter substrate-binding protein [K01999]
BHK69_22005: ABC transporter substrate-binding protein [K01999]
BHK69_17865: ABC transporter substrate-binding protein [K01999]
BHK69_09190: ABC transporter permease [K01999]
BHK69_24000: branched chain amino acid ABC transporter substrate-binding protein [K01999]
BHK69_01575: ABC transporter permease [K01999]
BHK69_19785: ABC transporter substrate-binding protein [K01999]
BHK69_28860: ABC transporter substrate-binding protein [K01999]
BHK69_29030: branched-chain amino acid ABC transporter substrate-binding protein [K01999]
BHK69_29445: ABC transporter substrate-binding protein [K01999]
BHK69_16410: branched-chain amino acid ABC transporter substrate-binding protein [K01999]
BHK69_29355: ABC transporter substrate-binding protein [K01999]
BHK69_29740: ABC transporter substrate-binding protein [K01999]
BHK69_29835: hypothetical protein [K01999]
BHK69_07445: amino acid ABC transporter substrate-binding protein [K01999]
BHK69_07545: amino acid ABC transporter substrate-binding protein [K01999]
BHK69_16490: ABC transporter substrate-binding protein [K01999]
BHK69_21065: hypothetical protein [K01999]
BHK69_28575: ABC transporter substrate-binding protein [K01999]
BHK69_28385: ABC transporter substrate-binding protein [K01999]
BHK69_03535: ABC transporter ATP-binding protein [K01997]
BHK69_12480: ABC transporter permease [K01997]
BHK69_21700: ABC transporter permease [K01997, K01998]
BHK69_17860: ABC transporter permease [K01997]
BHK69_09185: ABC transporter permease [K01997]
BHK69_23975: branched-chain amino acid ABC transporter permease LivH [K01997]
BHK69_28390: amino acid ABC transporter permease [K01997]
BHK69_01565: ABC transporter permease [K01997]
BHK69_19780: ABC transporter permease [K01997]
BHK69_28580: ABC transporter permease [K01997]
BHK69_28865: branched-chain amino acid ABC transporter permease [K01997]
BHK69_29035: branched-chain amino acid ABC transporter [K01997]
BHK69_29450: ABC transporter permease [K01997]
BHK69_16415: ABC transporter permease [K01997]
BHK69_29360: ABC transporter permease [K01997]
BHK69_29745: ABC transporter permease [K01997]
BHK69_29825: hypothetical protein [K01997, K01998]
BHK69_07435: ABC transporter permease [K01997]
BHK69_07540: ABC transporter permease [K01997]
BHK69_16485: ABC transporter permease [K01997]
BHK69_21085: hypothetical protein [K01997]
BHK69_16850: hypothetical protein [K01997]
BHK69_29365: ABC transporter [K01995, K01996, K01998]
BHK69_16420: branched-chain amino acid ABC transporter permease [K01998]
BHK69_07535: ABC transporter [K01995, K01998]
BHK69_29455: branched-chain amino acid ABC transporter permease [K01998]
BHK69_29750: branched-chain amino acid ABC transporter permease [K01998]
BHK69_07440: ABC transporter permease [K01998]
BHK69_16480: ABC transporter permease [K01998]
BHK69_21075: hypothetical protein [K01998]
BHK69_03530: ABC transporter ATP-binding protein [K01998]
BHK69_12475: ABC transporter permease [K01998]
BHK69_17855: ABC transporter permease [K01998]
BHK69_09180: ABC transporter permease [K01998]
BHK69_23980: branched-chain amino acid ABC transporter permease [K01998]
BHK69_28395: ABC transporter permease [K01998]
BHK69_01570: ABC transporter permease [K01998]
BHK69_19775: ABC transporter permease [K01998]
BHK69_28870: ABC transporter permease [K01998]
BHK69_29040: branched-chain amino acid ABC transporter [K01998]
BHK69_03525: ABC transporter ATP-binding protein [K01995]
BHK69_12470: ABC transporter ATP-binding protein [K01995]
BHK69_21695: ABC transporter ATP-binding protein [K01995]
BHK69_17850: branched-chain amino acid ABC transporter ATP-binding protein [K01995]
BHK69_09200: ABC transporter ATP-binding protein [K01995]
BHK69_23985: ABC transporter ATP-binding protein [K01995]
BHK69_01555: ABC transporter ATP-binding protein [K01995]
BHK69_19770: ABC transporter ATP-binding protein [K01995]
BHK69_28590: ABC transporter ATP-binding protein [K01995]
BHK69_28875: ABC transporter ATP-binding protein [K01995]
BHK69_29045: ABC transporter ATP-binding protein [K01995]
livG (BHK69_29460): high-affinity branched-chain amino acid ABC transporter ATP-binding protein LivG [K01995]
BHK69_16425: ABC transporter ATP-binding protein [K01995]
livG (BHK69_29755): high-affinity branched-chain amino acid ABC transporter ATP-binding protein LivG [K01995]
BHK69_29820: ABC transporter ATP-binding protein [K01995]
BHK69_07430: ABC transporter ATP-binding protein [K01995]
BHK69_16475: ABC transporter ATP-binding protein [K01995]
BHK69_21080: hypothetical protein [K01995]
BHK69_29465: ABC transporter ATP-binding protein [K01996]
BHK69_16430: ABC transporter ATP-binding protein [K01996]
BHK69_29760: ABC transporter ATP-binding protein [K01996]
BHK69_29815: ABC transporter ATP-binding protein [K01996]
BHK69_07450: ABC transporter ATP-binding protein [K01996]
BHK69_07530: ABC transporter ATP-binding protein [K01996]
BHK69_16470: ABC transporter ATP-binding protein [K01996]
BHK69_21070: ABC transporter ATP-binding protein [K01996]
BHK69_12465: ABC transporter ATP-binding protein [K01996]
BHK69_21690: ABC transporter ATP-binding protein [K01996]
BHK69_17845: ABC transporter ATP-binding protein [K01996]
BHK69_09195: ABC transporter ATP-binding protein [K01996]
BHK69_23990: ABC transporter ATP-binding protein [K01996]
BHK69_28380: ABC transporter ATP-binding protein [K01996]
BHK69_01580: ABC transporter ATP-binding protein [K01996]
BHK69_19765: ABC transporter ATP-binding protein [K01996]
BHK69_28595: ABC transporter ATP-binding protein [K01996]
livF (BHK69_28880): branched-chain amino acid ABC transporter ATP-binding protein [K01996]
livF (BHK69_29050): branched-chain amino acid ABC transporter ATP-binding protein [K01996]
BHK69_08270: metal ABC transporter substrate-binding protein [K02073]
BHK69_08265: DL-methionine transporter permease subunit [K02072]
BHK69_08260: methionine ABC transporter ATP-binding protein [K02071]
BHK69_20760: urea ABC transporter substrate-binding protein [K11959]
BHK69_20755: urea ABC transporter permease subunit UrtB [K11960]
BHK69_20750: urea ABC transporter permease subunit UrtC [K11961]
BHK69_20745: urea ABC transporter ATP-binding protein UrtD [K11962]
BHK69_20740: urea ABC transporter ATP-binding subunit UrtE [K11963]
BHK69_12555: ABC transporter substrate-binding protein [K15580]
BHK69_12550: ABC transporter [K15581]
BHK69_12545: peptide ABC transporter permease [K15582]
BHK69_12540: microcin ABC transporter ATP-binding protein [K10823, K15583]
BHK69_00280: peptide ABC transporter substrate-binding protein [K12368]
BHK69_00285: peptide ABC transporter substrate-binding protein [K12368]
BHK69_00290: peptide ABC transporter permease [K12369]
BHK69_00295: dipeptide ABC transporter permease DppC [K12370]
dppD (BHK69_00300): dipeptide ABC transporter ATP-binding protein DppD [K12371]
dppF (BHK69_00305): dipeptide ABC transporter ATP-binding protein [K12372]
BHK69_06465: glutathione ABC transporter substrate-binding protein GsiB [K13889]
BHK69_06455: glutathione ABC transporter permease GsiC [K13890]
BHK69_06450: glutathione ABC transporter permease [K13891]
BHK69_06460: glutathione ABC transporter ATP-binding protein GsiA [K13892]
BHK69_09995: hypothetical protein [K13893]
BHK69_09985: microcin ABC transporter permease [K13894]
BHK69_09980: peptide ABC transporter permease [K13895]
BHK69_09965: microcin ABC transporter ATP-binding protein [K13896]
BHK69_02010: iron-binding protein [K11604]
BHK69_02000: hypothetical protein [K11605]
BHK69_01995: iron ABC transporter permease [K11606]
BHK69_02005: hypothetical protein [K11607]
BHK69_07405: hypothetical protein [K03523]
BHK69_07770: hypothetical protein [K09690]
BHK69_07765: sugar ABC transporter [K09691; EC 7.5.2.14]
BHK69_20295: multidrug ABC transporter substrate-binding protein [K09808]
BHK69_20290: ABC transporter [K09810; EC 7.6.2.-]
BHK69_04255: heme exporter protein CcmD [K02196]
BHK69_04260: heme transporter HemC [K02195]
BHK69_04275: heme exporter protein CcmB [K02194]
BHK69_04280: heme ABC exporter, ATP-binding protein CcmA [K02193; EC 7.6.2.5]
BHK69_20340: LPS export ABC transporter permease LptF [K07091]
BHK69_20345: LPS export ABC transporter permease LptG [K11720]
BHK69_09560: LPS export ABC transporter ATP-binding protein [K06861; EC 7.5.2.5]
BHK69_02095: cell division protein FtsX [K09811]
BHK69_02100: cell division ATP-binding protein FtsE [K09812]
BHK69_03935: ABC transporter permease [K11085; EC 7.5.2.6]
BHK69_15745: metal ABC transporter permease [K24821]
BHK69_26960: multidrug ABC transporter ATP-binding protein [K18893]
BHK69_14885: multidrug ABC transporter ATP-binding protein [K18893]
BHK69_13165: hypothetical protein [K12541]
BHK69_13195: type I secretion protein [K12536]
BHK69_18520: type I secretion protein [K12536]
BHK69_21795: ABC transporter ATP-binding protein [K12536]
BHK69_08110: hypothetical protein [K02471]
BHK69_05755: hypothetical protein [K02471]
BHK69_12050: ABC transporter [K02471]
